Pyridoxal 5'-phosphate biosynthesis in Fervidobacterium gondwanense DSM 13020

Class: Cofactor biosynthesis. Proteins placed by automatic annotation (unreviewed entries).

Member: pyridoxal 5'-phosphate synthase (glutamine hydrolyzing) (EC 4.3.3.6). Genes: pdxS (SAMN02745226_00269, A0A1M7RWV8)
  aldehydo-D-ribose 5-phosphate + D-glyceraldehyde 3-phosphate + L-glutamine = pyridoxal 5'-phosphate + L-glutamate + phosphate + 3 H2O + H(+) [RHEA:31507]
Member: pyridoxal 5'-phosphate synthase (glutamine hydrolyzing) (EC 4.3.3.6); glutaminase (EC 3.5.1.2). Genes: pdxT (SAMN02745226_00270, A0A1M7RWX4)
  aldehydo-D-ribose 5-phosphate + D-glyceraldehyde 3-phosphate + L-glutamine = pyridoxal 5'-phosphate + L-glutamate + phosphate + 3 H2O + H(+) [RHEA:31507]
  L-glutamine + H2O = L-glutamate + NH4(+) [RHEA:15889]
